Organism: Trifolium pratense
Source: MapMan bin assignment (PLAZA 5.0)

Class I interference-sensitive pathway (13):
TPR.G10740, TPR.G1199, TPR.G16482, TPR.G16752, TPR.G18117, TPR.G25676, TPR.G26936, TPR.G29429, TPR.G33889, TPR.G35843, TPR.G6147, TPR.G7886, TPR.G7904

Class II interference-insensitive pathway (8):
TPR.G14357, TPR.G2943, TPR.G37746, TPR.G18800, TPR.G33174, TPR.G10758, TPR.G2233, TPR.G22177

RTR Holliday junction dissolution complex (5):
TPR.G12905, TPR.G12965, TPR.G23583, TPR.G32017, TPR.G33581

FANCM-MHF DNA remodeling complex (3):
TPR.G21584, TPR.G37571, TPR.G26106

FIGL1-FLIP regulator complex (3):
TPR.G13408, TPR.G25965, TPR.G35058

MapMan bin: Cell cycle organisation > mitosis and meiosis > meiotic recombination > meiotic crossover
Identifier: 13.3.5.5
Parent bin: Cell cycle organisation > mitosis and meiosis > meiotic recombination
Child terms with annotated genes: Cell cycle organisation > mitosis and meiosis > meiotic recombination > meiotic crossover > class I interference-sensitive crossover pathway (13); Cell cycle organisation > mitosis and meiosis > meiotic recombination > meiotic crossover > class II interference-insensitive crossover pathway (8); Cell cycle organisation > mitosis and meiosis > meiotic recombination > meiotic crossover > RTR Holliday junction dissolution complex (5); Cell cycle organisation > mitosis and meiosis > meiotic recombination > meiotic crossover > FANCM-MHF DNA remodeling complex (3); Cell cycle organisation > mitosis and meiosis > meiotic recombination > meiotic crossover > FIGL1-FLIP meiotic crossover regulator complex (3)
